Cell wall organisation > Casparian strip formation > regulatory protein (ESB1)
Brassica napus, MapMan bin assignment (PLAZA 5.0)

Identifier: 21.10.2
Parent bin: Cell wall organisation > Casparian strip formation

Genes assigned to this bin (8):
A08p35460 C04p57870 A06p04900 A07p19170 C05p05790 A04p21760 C04p22420 C08p03350
